AGORA2 Bacillus pseudomycoides Rock1 4: Peptide metabolism
Organism: Bacillus pseudomycoides Rock1 4
18 reactions and 7 genes.

- L-alanyl-L-aspartate + Water <-> L-alanine + L-aspartate in the cytosol. Hydrolysis of L-alanyl-L-aspartate (EC 3.4.11.23), encoded by (Bacillus_pseudomycoides_Rock1_4__.RAST.CDS.4717 or Bacillus_pseudomycoides_Rock1_4__.RAST.CDS.143 or Bacillus_pseudomycoides_Rock1_4__.RAST.CDS.1469) or Bacillus_pseudomycoides_Rock1_4__.RAST.CDS.4332 or (Bacillus_pseudomycoides_Rock1_4__.RAST.CDS.3633 or Bacillus_pseudomycoides_Rock1_4__.RAST.CDS.3201) or Bacillus_pseudomycoides_Rock1_4__.RAST.CDS.2183.
- L-alanyl-L-glutamine + Water <-> L-alanine + L-glutamine in the cytosol. Hydrolysis of L-alanyl-L-glutamine (EC 3.4.11.23), encoded by (Bacillus_pseudomycoides_Rock1_4__.RAST.CDS.1469 or Bacillus_pseudomycoides_Rock1_4__.RAST.CDS.143 or Bacillus_pseudomycoides_Rock1_4__.RAST.CDS.4717) or Bacillus_pseudomycoides_Rock1_4__.RAST.CDS.4332 or (Bacillus_pseudomycoides_Rock1_4__.RAST.CDS.3633 or Bacillus_pseudomycoides_Rock1_4__.RAST.CDS.3201) or Bacillus_pseudomycoides_Rock1_4__.RAST.CDS.2183.
- L-alanyl-L-glutamate + Water <-> L-alanine + L-glutamate in the cytosol. Hydrolysis of L-alanyl-L-glutamate (EC 3.4.11.23), encoded by (Bacillus_pseudomycoides_Rock1_4__.RAST.CDS.4717 or Bacillus_pseudomycoides_Rock1_4__.RAST.CDS.1469 or Bacillus_pseudomycoides_Rock1_4__.RAST.CDS.143) or Bacillus_pseudomycoides_Rock1_4__.RAST.CDS.4332 or (Bacillus_pseudomycoides_Rock1_4__.RAST.CDS.3633 or Bacillus_pseudomycoides_Rock1_4__.RAST.CDS.3201) or Bacillus_pseudomycoides_Rock1_4__.RAST.CDS.2183.
- L-alanylglycine + Water <-> L-alanine + Glycine in the cytosol. Hydrolysis of L-alanylglycine (EC 3.4.11.23), encoded by (Bacillus_pseudomycoides_Rock1_4__.RAST.CDS.143 or Bacillus_pseudomycoides_Rock1_4__.RAST.CDS.1469 or Bacillus_pseudomycoides_Rock1_4__.RAST.CDS.4717) or Bacillus_pseudomycoides_Rock1_4__.RAST.CDS.4332 or (Bacillus_pseudomycoides_Rock1_4__.RAST.CDS.3633 or Bacillus_pseudomycoides_Rock1_4__.RAST.CDS.3201) or Bacillus_pseudomycoides_Rock1_4__.RAST.CDS.2183.
- L-alanyl-L-histidine + Water <-> L-alanine + L-histidine in the cytosol. Hydrolysis of L-alanyl-L-histidine (EC 3.4.11.23), encoded by (Bacillus_pseudomycoides_Rock1_4__.RAST.CDS.143 or Bacillus_pseudomycoides_Rock1_4__.RAST.CDS.1469 or Bacillus_pseudomycoides_Rock1_4__.RAST.CDS.4717) or Bacillus_pseudomycoides_Rock1_4__.RAST.CDS.4332 or (Bacillus_pseudomycoides_Rock1_4__.RAST.CDS.3201 or Bacillus_pseudomycoides_Rock1_4__.RAST.CDS.3633) or Bacillus_pseudomycoides_Rock1_4__.RAST.CDS.2183.
- L-alanyl-L-leucine + Water <-> L-alanine + L-leucine in the cytosol. Hydrolysis of L-alanyl-L-leucine (EC 3.4.11.23), encoded by (Bacillus_pseudomycoides_Rock1_4__.RAST.CDS.4717 or Bacillus_pseudomycoides_Rock1_4__.RAST.CDS.143 or Bacillus_pseudomycoides_Rock1_4__.RAST.CDS.1469) or Bacillus_pseudomycoides_Rock1_4__.RAST.CDS.4332 or (Bacillus_pseudomycoides_Rock1_4__.RAST.CDS.3633 or Bacillus_pseudomycoides_Rock1_4__.RAST.CDS.3201) or Bacillus_pseudomycoides_Rock1_4__.RAST.CDS.2183.
- L-alanyl-L-threonine + Water <-> L-alanine + L-threonine in the cytosol. Hydrolysis of L-alanyl-L-threonine (EC 3.4.11.23), encoded by (Bacillus_pseudomycoides_Rock1_4__.RAST.CDS.4717 or Bacillus_pseudomycoides_Rock1_4__.RAST.CDS.1469 or Bacillus_pseudomycoides_Rock1_4__.RAST.CDS.143) or Bacillus_pseudomycoides_Rock1_4__.RAST.CDS.4332 or (Bacillus_pseudomycoides_Rock1_4__.RAST.CDS.3633 or Bacillus_pseudomycoides_Rock1_4__.RAST.CDS.3201) or Bacillus_pseudomycoides_Rock1_4__.RAST.CDS.2183.
- Water + L-methionyl-L-alanine <-> L-alanine + L-methionine in the cytosol. Hydrolysis of L-methionyl-L-alanine (EC 3.4.11.23), encoded by (Bacillus_pseudomycoides_Rock1_4__.RAST.CDS.1469 or Bacillus_pseudomycoides_Rock1_4__.RAST.CDS.143 or Bacillus_pseudomycoides_Rock1_4__.RAST.CDS.4717) or Bacillus_pseudomycoides_Rock1_4__.RAST.CDS.4332 or (Bacillus_pseudomycoides_Rock1_4__.RAST.CDS.3633 or Bacillus_pseudomycoides_Rock1_4__.RAST.CDS.3201) or Bacillus_pseudomycoides_Rock1_4__.RAST.CDS.2183.
- Glycyl-L-methionine + Water <-> Glycine + L-methionine in the cytosol. Hydrolysis of Glycyl-L-methionine (EC 3.4.11.23), encoded by (Bacillus_pseudomycoides_Rock1_4__.RAST.CDS.143 or Bacillus_pseudomycoides_Rock1_4__.RAST.CDS.1469 or Bacillus_pseudomycoides_Rock1_4__.RAST.CDS.4717) or Bacillus_pseudomycoides_Rock1_4__.RAST.CDS.4332 or (Bacillus_pseudomycoides_Rock1_4__.RAST.CDS.3201 or Bacillus_pseudomycoides_Rock1_4__.RAST.CDS.3633) or Bacillus_pseudomycoides_Rock1_4__.RAST.CDS.2183.
- Glycyl-L-asparagine + Water <-> L-asparagine + Glycine in the cytosol. Hydrolysis of Glycyl-L-asparagine (EC 3.4.11.23), encoded by (Bacillus_pseudomycoides_Rock1_4__.RAST.CDS.143 or Bacillus_pseudomycoides_Rock1_4__.RAST.CDS.1469 or Bacillus_pseudomycoides_Rock1_4__.RAST.CDS.4717) or Bacillus_pseudomycoides_Rock1_4__.RAST.CDS.4332 or (Bacillus_pseudomycoides_Rock1_4__.RAST.CDS.3201 or Bacillus_pseudomycoides_Rock1_4__.RAST.CDS.3633) or Bacillus_pseudomycoides_Rock1_4__.RAST.CDS.2183.
- Glycyl-L-aspartate + Water <-> L-aspartate + Glycine in the cytosol. Hydrolysis of Glycyl-L-aspartate (EC 3.4.11.23), encoded by (Bacillus_pseudomycoides_Rock1_4__.RAST.CDS.4717 or Bacillus_pseudomycoides_Rock1_4__.RAST.CDS.1469 or Bacillus_pseudomycoides_Rock1_4__.RAST.CDS.143) or Bacillus_pseudomycoides_Rock1_4__.RAST.CDS.4332 or (Bacillus_pseudomycoides_Rock1_4__.RAST.CDS.3633 or Bacillus_pseudomycoides_Rock1_4__.RAST.CDS.3201) or Bacillus_pseudomycoides_Rock1_4__.RAST.CDS.2183.
- Glycyl-L-glutamine + Water <-> L-glutamine + Glycine in the cytosol. Hydrolysis of Glycyl-L-glutamine (EC 3.4.11.23), encoded by (Bacillus_pseudomycoides_Rock1_4__.RAST.CDS.1469 or Bacillus_pseudomycoides_Rock1_4__.RAST.CDS.143 or Bacillus_pseudomycoides_Rock1_4__.RAST.CDS.4717) or Bacillus_pseudomycoides_Rock1_4__.RAST.CDS.4332 or (Bacillus_pseudomycoides_Rock1_4__.RAST.CDS.3201 or Bacillus_pseudomycoides_Rock1_4__.RAST.CDS.3633) or Bacillus_pseudomycoides_Rock1_4__.RAST.CDS.2183.
- Glycyl-L-glutamate + Water <-> L-glutamate + Glycine in the cytosol. Hydrolysis of Glycyl-L-glutamate (EC 3.4.11.23), encoded by (Bacillus_pseudomycoides_Rock1_4__.RAST.CDS.1469 or Bacillus_pseudomycoides_Rock1_4__.RAST.CDS.143 or Bacillus_pseudomycoides_Rock1_4__.RAST.CDS.4717) or Bacillus_pseudomycoides_Rock1_4__.RAST.CDS.4332 or (Bacillus_pseudomycoides_Rock1_4__.RAST.CDS.3201 or Bacillus_pseudomycoides_Rock1_4__.RAST.CDS.3633) or Bacillus_pseudomycoides_Rock1_4__.RAST.CDS.2183.
- Glycylleucine + Water <-> Glycine + L-leucine in the cytosol. Hydrolysis of Glycylleucine (EC 3.4.11.2), encoded by (Bacillus_pseudomycoides_Rock1_4__.RAST.CDS.143 or Bacillus_pseudomycoides_Rock1_4__.RAST.CDS.1469 or Bacillus_pseudomycoides_Rock1_4__.RAST.CDS.4717) or Bacillus_pseudomycoides_Rock1_4__.RAST.CDS.4332 or (Bacillus_pseudomycoides_Rock1_4__.RAST.CDS.3201 or Bacillus_pseudomycoides_Rock1_4__.RAST.CDS.3633) or Bacillus_pseudomycoides_Rock1_4__.RAST.CDS.2183.
- Glycylphenylalanine + Water <-> Glycine + L-phenylalanine in the cytosol. Hydrolysis of Glycylphenylalanine (EC 3.4.11.2), encoded by (Bacillus_pseudomycoides_Rock1_4__.RAST.CDS.4717 or Bacillus_pseudomycoides_Rock1_4__.RAST.CDS.1469 or Bacillus_pseudomycoides_Rock1_4__.RAST.CDS.143) or Bacillus_pseudomycoides_Rock1_4__.RAST.CDS.4332 or (Bacillus_pseudomycoides_Rock1_4__.RAST.CDS.3633 or Bacillus_pseudomycoides_Rock1_4__.RAST.CDS.3201) or Bacillus_pseudomycoides_Rock1_4__.RAST.CDS.2183.
- Glycylproline + Water <-> Glycine + L-proline in the cytosol. Hydrolysis of Prolylglycine (EC 3.4.13.18), encoded by (Bacillus_pseudomycoides_Rock1_4__.RAST.CDS.1469 or Bacillus_pseudomycoides_Rock1_4__.RAST.CDS.143 or Bacillus_pseudomycoides_Rock1_4__.RAST.CDS.4717) or Bacillus_pseudomycoides_Rock1_4__.RAST.CDS.4332 or (Bacillus_pseudomycoides_Rock1_4__.RAST.CDS.3201 or Bacillus_pseudomycoides_Rock1_4__.RAST.CDS.3633) or Bacillus_pseudomycoides_Rock1_4__.RAST.CDS.2183.
- Glycyl-L-tyrosine + Water <-> Glycine + L-tyrosine in the cytosol. Hydrolysis of Glycyl-L-tyrosine (EC 3.4.11.23), encoded by (Bacillus_pseudomycoides_Rock1_4__.RAST.CDS.4717 or Bacillus_pseudomycoides_Rock1_4__.RAST.CDS.143 or Bacillus_pseudomycoides_Rock1_4__.RAST.CDS.1469) or Bacillus_pseudomycoides_Rock1_4__.RAST.CDS.4332 or (Bacillus_pseudomycoides_Rock1_4__.RAST.CDS.3633 or Bacillus_pseudomycoides_Rock1_4__.RAST.CDS.3201) or Bacillus_pseudomycoides_Rock1_4__.RAST.CDS.2183.
- Gly-Cys + Water -> L-cysteine + Glycine in the cytosol. Gly-Cys aminopeptidase, encoded by (Bacillus_pseudomycoides_Rock1_4__.RAST.CDS.4717 or Bacillus_pseudomycoides_Rock1_4__.RAST.CDS.143 or Bacillus_pseudomycoides_Rock1_4__.RAST.CDS.1469) or Bacillus_pseudomycoides_Rock1_4__.RAST.CDS.4332 or (Bacillus_pseudomycoides_Rock1_4__.RAST.CDS.3201 or Bacillus_pseudomycoides_Rock1_4__.RAST.CDS.3633) or Bacillus_pseudomycoides_Rock1_4__.RAST.CDS.2183.

Genes: Bacillus_pseudomycoides_Rock1_4__.RAST.CDS.4717, Bacillus_pseudomycoides_Rock1_4__.RAST.CDS.143, Bacillus_pseudomycoides_Rock1_4__.RAST.CDS.1469, Bacillus_pseudomycoides_Rock1_4__.RAST.CDS.4332, Bacillus_pseudomycoides_Rock1_4__.RAST.CDS.3633, Bacillus_pseudomycoides_Rock1_4__.RAST.CDS.3201, Bacillus_pseudomycoides_Rock1_4__.RAST.CDS.2183